Organism: Halobacillus locisalis. Proteins placed by automatic annotation (unreviewed entries).

Sub-pathway: 1-deoxy-D-xylulose 5-phosphate from D-glyceraldehyde 3-phosphate and pyruvate
Step 1 of 1: 1-deoxy-D-xylulose-5-phosphate synthase (EC 2.2.1.7). Genes: dxs (H0266_01935, A0A838CP68)
  D-glyceraldehyde 3-phosphate + pyruvate + H(+) = 1-deoxy-D-xylulose 5-phosphate + CO2 [RHEA:12605]

Pathway: 1-deoxy-D-xylulose 5-phosphate biosynthesis (metabolic intermediate biosynthesis) in Halobacillus locisalis.
